Glycosphingolipid biosynthesis - ganglio series - Prionailurus bengalensis (leopard cat)
KEGG pathway pbg00604
Organism: Prionailurus bengalensis (leopard cat) (Eukaryotes > Animals > Mammals > Carnivora)
The steps and any description are KEGG's general ones. This genome's genes are matched to them by orthology.
Class: Metabolism > Glycan biosynthesis and metabolism

[Glycosphingolipid biosynthesis, ganglio series, LacCer => GT3 (module M00069, complete in this genome)]
(1) Lactosylceramide => GM3. CMP-N-acetylneuraminate + Lactosylceramide <=> CMP + GM3 (R05937, EC 2.4.3.9). Catalysed by lactosylceramide alpha-2,3-sialyltransferase (sialyltransferase 9): ST3GAL5 (122497125).
(2) GM3 => GD3. CMP-N-acetylneuraminate + GM3 <=> CMP + GD3 (R05940, EC 2.4.3.8). Catalysed by alpha-N-acetylneuraminate alpha-2,8-sialyltransferase (sialyltransferase 8A): ST8SIA1 (122473547).
(3) GD3 => GT3. CMP-N-acetylneuraminate + GD3 <=> CMP + GT3 (R05947, EC 2.4.3.8). Catalysed by alpha-N-acetyl-neuraminate alpha-2,8-sialyltransferase (sialyltransferase 8E): ST8SIA5 (122470739); alpha-N-acetylneuraminate alpha-2,8-sialyltransferase (sialyltransferase 8A): ST8SIA1.

[Further reactions]
  Lactosylceramide => GA2. UDP-N-acetyl-D-galactosamine + Lactosylceramide <=> UDP + GA2 (R05938, EC 2.4.1.92). Catalysed by (N-Acetylneuraminyl)-galactosylglucosylceramide N-acetylgalactosaminyltransferase: B4GALNT1 (122473825).
  GA2 => Asialo-GM1. UDP-D-galactose + GA2 <=> UDP + Asialo-GM1 (R05956, EC 2.4.1.62). Catalysed by ganglioside galactosyltransferase: B3GALT4 (122489398).
  Asialo-GM1 => GM1b. CMP-N-acetylneuraminate + Asialo-GM1 <=> CMP + GM1b (R05957, EC 2.4.3.2). Catalysed by beta-galactoside alpha-2,3-sialyltransferase (sialyltransferase 4A): ST3GAL1 (122495837); beta-galactoside alpha-2,3-sialyltransferase (sialyltransferase 4B): ST3GAL2 (122494448).
  GM1b => GD1c. CMP-N-acetylneuraminate + GM1b <=> CMP + GD1c (R05958). Catalysed by alpha-N-acetyl-neuraminate alpha-2,8-sialyltransferase (sialyltransferase 8E): ST8SIA5.
  GM1b => GD1a. CMP-N-acetylneuraminate + GM1b <=> CMP + GD1a (R05959, EC 2.4.3.7). Catalysed by N-acetylgalactosaminide alpha-2,6-sialyltransferase (sialyltransferase 7C): ST6GALNAC3 (122480656); N-acetylgalactosaminide alpha-2,6-sialyltransferase (sialyltransferase 7D): ST6GALNAC4 (122474802); N-acetylgalactosaminide alpha-2,6-sialyltransferase (sialyltransferase 7E): ST6GALNAC5 (122480662); N-acetylgalactosaminide alpha-2,6-sialyltransferase (sialyltransferase 7F): ST6GALNAC6 (122474799).
  GM3 => GM2. UDP-N-acetyl-D-galactosamine + GM3 <=> UDP + GM2 (R05939, EC 2.4.1.92). Catalysed by (N-Acetylneuraminyl)-galactosylglucosylceramide N-acetylgalactosaminyltransferase: B4GALNT1.
  GM2 => GM1. UDP-D-galactose + GM2 <=> UDP + GM1 (R05941, EC 2.4.1.62). Catalysed by ganglioside galactosyltransferase: B3GALT4.
  GM1 => GD1a. CMP-N-acetylneuraminate + GM1 <=> CMP + GD1a (R05942, EC 2.4.3.2). Catalysed by beta-galactoside alpha-2,3-sialyltransferase (sialyltransferase 4A): ST3GAL1; beta-galactoside alpha-2,3-sialyltransferase (sialyltransferase 4B): ST3GAL2.
  GD1a => GT1a. CMP-N-acetylneuraminate + GD1a <=> CMP + GT1a (R05943, EC 2.4.3.-). Catalysed by alpha-N-acetyl-neuraminate alpha-2,8-sialyltransferase (sialyltransferase 8E): ST8SIA5.
  GD1a => GT1aalpha. CMP-N-acetylneuraminate + GD1a <=> CMP + GT1aalpha (R05945). Catalysed by N-acetylgalactosaminide alpha-2,6-sialyltransferase (sialyltransferase 7F): ST6GALNAC6.
  GM1 => GM2. GM1 + H2O <=> GM2 + D-Galactose (R06010, EC 3.2.1.23). Catalysed by beta-galactosidase: GLB1 (122492191).
  GM2 => GM3. GM2 + H2O <=> GM3 + N-Acetyl-D-galactosamine (R06004, EC 3.2.1.52). Catalysed by hexosaminidase: HEXA (122467575), HEXB (122489840).
  GD3 => GD2. UDP-N-acetyl-D-galactosamine + GD3 <=> UDP + GD2 (R05946, EC 2.4.1.92). Catalysed by (N-Acetylneuraminyl)-galactosylglucosylceramide N-acetylgalactosaminyltransferase: B4GALNT1.
  GD2 => GD1b. UDP-D-galactose + GD2 <=> UDP + GD1b (R05948, EC 2.4.1.62). Catalysed by ganglioside galactosyltransferase: B3GALT4.
  GD1b => GT1b. CMP-N-acetylneuraminate + GD1b <=> CMP + GT1b (R05949, EC 2.4.3.2). Catalysed by beta-galactoside alpha-2,3-sialyltransferase (sialyltransferase 4A): ST3GAL1; beta-galactoside alpha-2,3-sialyltransferase (sialyltransferase 4B): ST3GAL2.
  GT1b => GQ1b. CMP-N-acetylneuraminate + GT1b <=> CMP + GQ1b (R05950, EC 2.4.99.-). Catalysed by alpha-N-acetyl-neuraminate alpha-2,8-sialyltransferase (sialyltransferase 8E): ST8SIA5.
  GT1b => GQ1balpha. CMP-N-acetylneuraminate + GT1b <=> CMP + GQ1balpha (R05951). Catalysed by N-acetylgalactosaminide alpha-2,6-sialyltransferase (sialyltransferase 7F): ST6GALNAC6.
  GT3 => GT2. UDP-N-acetyl-D-galactosamine + GT3 <=> UDP + GT2 (R05952, EC 2.4.1.92). Catalysed by (N-Acetylneuraminyl)-galactosylglucosylceramide N-acetylgalactosaminyltransferase: B4GALNT1.
  GT2 => GT1c. UDP-D-galactose + GT2 <=> UDP + GT1c (R05953, EC 2.4.1.62). Catalysed by ganglioside galactosyltransferase: B3GALT4.

[Other genes on the map]
  SLC33A1 (122491820): MFS transporter, PAT family, solute carrier family 33 (acetyl-CoA transportor), member 1 [K03372; EC 2.3.1.-]

[Modules complete in this genome]
  Glycosphingolipid biosynthesis, ganglio series, LacCer => GT3 (M00069)
